Organism: Lentzea xinjiangensis. Proteins placed by automatic annotation (unreviewed entries).

Sub-pathway: IMP from 5-formamido-1-(5-phospho-D-ribosyl)imidazole-4-carboxamide
Step 1 of 1: IMP cyclohydrolase (EC 3.5.4.10); phosphoribosylaminoimidazolecarboxamide formyltransferase (EC 2.1.2.3). Genes: purH (SAMN05216188_101883, A0A1H9BQ83)
  IMP + H2O = 5-formamido-1-(5-phospho-D-ribosyl)imidazole-4-carboxamide [RHEA:18445]
  (6R)-10-formyltetrahydrofolate + 5-amino-1-(5-phospho-beta-D-ribosyl)imidazole-4-carboxamide = 5-formamido-1-(5-phospho-D-ribosyl)imidazole-4-carboxamide + (6S)-5,6,7,8-tetrahydrofolate [RHEA:22192]

Sub-pathway: N(1)-(5-phospho-D-ribosyl)glycinamide from 5-phospho-alpha-D-ribose 1-diphosphate
Step 1 of 2: amidophosphoribosyltransferase (EC 2.4.2.14). Genes: purF (SAMN05216188_101470, A0A1H9AN95), purF (SAMN05216188_13723, A0A1H9WMI5)
  5-phospho-beta-D-ribosylamine + L-glutamate + diphosphate = 5-phospho-alpha-D-ribose 1-diphosphate + L-glutamine + H2O [RHEA:14905]
Step 2 of 2: phosphoribosylamine--glycine ligase (EC 6.3.4.13). Genes: purD (SAMN05216188_101419, A0A1H9AIP7)
  5-phospho-beta-D-ribosylamine + glycine + ATP = N(1)-(5-phospho-beta-D-ribosyl)glycinamide + ADP + phosphate + H(+) [RHEA:17453]

Sub-pathway: N(2)-formyl-N(1)-(5-phospho-D-ribosyl)glycinamide from N(1)-(5-phospho-D-ribosyl)glycinamide (10-formyl THF route)
Step 1 of 1: phosphoribosylglycinamide formyltransferase 1 (EC 2.1.2.2). Genes: SAMN05216188_101882 (A0A1H9BRX0)
  N(1)-(5-phospho-beta-D-ribosyl)glycinamide + (6R)-10-formyltetrahydrofolate = N(2)-formyl-N(1)-(5-phospho-beta-D-ribosyl)glycinamide + (6S)-5,6,7,8-tetrahydrofolate + H(+) [RHEA:15053]

Sub-pathway: 5-amino-1-(5-phospho-D-ribosyl)imidazole from N(2)-formyl-N(1)-(5-phospho-D-ribosyl)glycinamide
Step 1 of 2: phosphoribosylformylglycinamidine synthase (EC 6.3.5.3). Genes: purL (SAMN05216188_101449, A0A1H9AM69), purS (SAMN05216188_101447, A0A1H9AM91)
  N(2)-formyl-N(1)-(5-phospho-beta-D-ribosyl)glycinamide + L-glutamine + ATP + H2O = 2-formamido-N(1)-(5-O-phospho-beta-D-ribosyl)acetamidine + L-glutamate + ADP + phosphate + H(+) [RHEA:17129]
Step 1 of 2: phosphoribosylformylglycinamidine synthase (EC 6.3.5.3); glutaminase (EC 3.5.1.2). Genes: purQ (SAMN05216188_101448, A0A1H9AL42)
  N(2)-formyl-N(1)-(5-phospho-beta-D-ribosyl)glycinamide + L-glutamine + ATP + H2O = 2-formamido-N(1)-(5-O-phospho-beta-D-ribosyl)acetamidine + L-glutamate + ADP + phosphate + H(+) [RHEA:17129]
  L-glutamine + H2O = L-glutamate + NH4(+) [RHEA:15889]
Step 2 of 2: phosphoribosylformylglycinamidine cyclo-ligase (EC 6.3.3.1). Genes: purM (SAMN05216188_101471, A0A1H9ANK5)
  2-formamido-N(1)-(5-O-phospho-beta-D-ribosyl)acetamidine + ATP = 5-amino-1-(5-phospho-beta-D-ribosyl)imidazole + ADP + phosphate + H(+) [RHEA:23032]

Sub-pathway: 5-amino-1-(5-phospho-D-ribosyl)imidazole-4-carboxylate from 5-amino-1-(5-phospho-D-ribosyl)imidazole (N5-CAIR route)
Step 1 of 2: 5-(carboxyamino)imidazole ribonucleotide synthase (EC 6.3.4.18). Genes: purK (SAMN05216188_1011032, A0A1H9C246)
  5-amino-1-(5-phospho-beta-D-ribosyl)imidazole + hydrogencarbonate + ATP = 5-carboxyamino-1-(5-phospho-D-ribosyl)imidazole + ADP + phosphate + 2 H(+) [RHEA:19317]
Step 2 of 2: 5-(carboxyamino)imidazole ribonucleotide mutase (EC 5.4.99.18). Genes: purE (SAMN05216188_1011033, A0A1H9C2C2)
  5-carboxyamino-1-(5-phospho-D-ribosyl)imidazole + H(+) = 5-amino-1-(5-phospho-D-ribosyl)imidazole-4-carboxylate [RHEA:13193]

Sub-pathway: 5-amino-1-(5-phospho-D-ribosyl)imidazole-4-carboxamide from 5-amino-1-(5-phospho-D-ribosyl)imidazole-4-carboxylate
Step 1 of 2: phosphoribosylaminoimidazolesuccinocarboxamide synthase (EC 6.3.2.6). Genes: purC (SAMN05216188_101442, A0A1H9AN15)
  5-amino-1-(5-phospho-D-ribosyl)imidazole-4-carboxylate + L-aspartate + ATP = (2S)-2-[5-amino-1-(5-phospho-beta-D-ribosyl)imidazole-4-carboxamido]succinate + ADP + phosphate + 2 H(+) [RHEA:22628]
Step 2 of 2: adenylosuccinate lyase (EC 4.3.2.2). Genes: SAMN05216188_101439 (A0A1H9AKA0)
  N(6)-(1,2-dicarboxyethyl)-AMP = fumarate + AMP [RHEA:16853]
  (2S)-2-[5-amino-1-(5-phospho-beta-D-ribosyl)imidazole-4-carboxamido]succinate = 5-amino-1-(5-phospho-beta-D-ribosyl)imidazole-4-carboxamide + fumarate [RHEA:23920]

Sub-pathway: formate from 10-formyl-5,6,7,8-tetrahydrofolate
Step 1 of 1: formyltetrahydrofolate deformylase (EC 3.5.1.10). Genes: purU (SAMN05216188_101595, A0A1H9AZK2)
  (6R)-10-formyltetrahydrofolate + H2O = (6S)-5,6,7,8-tetrahydrofolate + formate + H(+) [RHEA:19833]

Pathway: IMP biosynthesis via de novo pathway (purine metabolism) in Lentzea xinjiangensis.
